Organism: Cucumis melo
Source: MuskmelonCyc enzyme list, placed on PMN pathways by enzyme name (computationally predicted pathway/genome database)

Reaction steps:
1. 1-oleoyl-2-oleoyl-phosphatidylcholine + dioxygen + 2 ferrocytochrome b5 + 2 H+ => 1-linoleoyl-2-oleoyl-phosphatidylcholine + 2 H2O + 2 ferricytochrome b5 (EC 1.14.19.22)
   no enzyme is linked to this step in the database
2. 1-linoleoyl-2-oleoyl-phosphatidylcholine + dioxygen + 2 ferrocytochrome b5 + 2 H+ => 1-α-linolenoyl-2-oleoyl-phosphatidylcholine + 2 H2O + 2 ferricytochrome b5 (EC 1.14.19.25)
   no enzyme is linked to this step in the database
3. 1-α-linolenoyl-2-oleoyl-phosphatidylcholine + dioxygen + 2 ferrocytochrome b5 + 2 H+ => 1-α-linolenoyl-2-linoleoyl-phosphatidylcholine + 2 H2O + 2 ferricytochrome b5 (EC 1.14.19.22)
   no enzyme is linked to this step in the database
4. 1-oleoyl-2-oleoyl-phosphatidylcholine + dioxygen + 2 ferrocytochrome b5 + 2 H+ => 1-oleoyl-2-linoleoyl-phosphatidylcholine + 2 H2O + 2 ferricytochrome b5 (EC 1.14.19.22)
   no enzyme is linked to this step in the database
5. 1-oleoyl-2-linoleoyl-phosphatidylcholine + dioxygen + 2 ferrocytochrome b5 + 2 H+ => 1-linoleoyl-2-linoleoyl-phosphatidylcholine + 2 H2O + 2 ferricytochrome b5 (EC 1.14.19.22)
   no enzyme is linked to this step in the database
6. 1-linoleoyl-2-linoleoyl-phosphatidylcholine + dioxygen + 2 ferrocytochrome b5 + 2 H+ => 1-α-linolenoyl-2-linoleoyl-phosphatidylcholine + 2 H2O + 2 ferricytochrome b5 (EC 1.14.19.25)
   no enzyme is linked to this step in the database
7. 1-α-linolenoyl-2-linoleoyl-phosphatidylcholine + dioxygen + 2 ferrocytochrome b5 + 2 H+ => 1-α-linolenoyl-2-α-linolenoyl-phosphatidylcholine + 2 H2O + 2 ferricytochrome b5 (EC 1.14.19.25)
   no enzyme is linked to this step in the database
   follows step 3
8. 1-oleoyl-2-linoleoyl-phosphatidylcholine + dioxygen + 2 ferrocytochrome b5 + 2 H+ => 1-oleoyl-2-α-linolenoyl-phosphatidylcholine + 2 H2O + 2 ferricytochrome b5 (EC 1.14.19.25)
   no enzyme is linked to this step in the database
   follows step 4
9. 1-oleoyl-2-α-linolenoyl-phosphatidylcholine + dioxygen + 2 ferrocytochrome b5 + 2 H+ => 1-linoleoyl-2-α-linolenoyl-phosphatidylcholine + 2 H2O + 2 ferricytochrome b5 (EC 1.14.19.22)
   no enzyme is linked to this step in the database
10. 1-linoleoyl-2-oleoyl-phosphatidylcholine + dioxygen + 2 ferrocytochrome b5 + 2 H+ => 1-linoleoyl-2-linoleoyl-phosphatidylcholine + 2 H2O + 2 ferricytochrome b5 (EC 1.14.19.22)
   no enzyme is linked to this step in the database
   follows step 1
11. 1-linoleoyl-2-linoleoyl-phosphatidylcholine + dioxygen + 2 ferrocytochrome b5 + 2 H+ => 1-linoleoyl-2-α-linolenoyl-phosphatidylcholine + 2 H2O + 2 ferricytochrome b5 (EC 1.14.19.25)
   no enzyme is linked to this step in the database
   follows step 5
12. 1-linoleoyl-2-α-linolenoyl-phosphatidylcholine + dioxygen + 2 ferrocytochrome b5 + 2 H+ => 1-α-linolenoyl-2-α-linolenoyl-phosphatidylcholine + 2 H2O + 2 ferricytochrome b5 (EC 1.14.19.25)
   no enzyme is linked to this step in the database
   follows step 9
13. 1-oleoyl-2-palmitoyl-phosphatidylglycerol + dioxygen + 2 reduced ferredoxin [iron-sulfur] cluster + 2 H+ => 1-linoleoyl-2-palmitoyl-phosphatidylglycerol + 2 H2O + 2 oxidized ferredoxin [iron-sulfur] cluster (EC 1.14.19.23)
   enzyme: 1-18:1-2-16:0-phosphatidylglycerol desaturase, encoded by MELO3C025390.2
14. 1-linoleoyl-2-palmitoyl-phosphatidylglycerol + dioxygen + 2 reduced ferredoxin [iron-sulfur] cluster + 2 H+ => 1-α-linolenoyl-2-palmitoyl-phosphatidylglycerol + 2 H2O + 2 oxidized ferredoxin [iron-sulfur] cluster (EC 1.14.19.35)
   enzyme: 1-18:2-2-16:0-phosphatidylglycerol desaturase, encoded by MELO3C025390.2
15. 1-α-linolenoyl-2-palmitoyl-phosphatidylglycerol + dioxygen + 2 reduced ferredoxin [iron-sulfur] cluster + 2 H+ => 1-α-linolenoyl-2-(3E)-hexadecenoyl-phosphatidylglycerol + 2 H2O + 2 oxidized ferredoxin [iron-sulfur] cluster (EC 1.14.19.43)
   enzyme: 1-18:3-2-16:0-phosphatidylglycerol desaturase, encoded by MELO3C025390.2
16. 1-oleoyl-2-palmitoyl-phosphatidylglycerol + dioxygen + 2 reduced ferredoxin [iron-sulfur] cluster + 2 H+ => 1-oleoyl-2-(3E)-hexadecenoyl-phosphatidylglycerol + 2 H2O + 2 oxidized ferredoxin [iron-sulfur] cluster (EC 1.14.19.43)
   enzyme: 1-18:1-2-16:0-phosphatidylglycerol desaturase, encoded by MELO3C025390.2
17. 1-oleoyl-2-(3E)-hexadecenoyl-phosphatidylglycerol + dioxygen + 2 reduced ferredoxin [iron-sulfur] cluster + 2 H+ => 1-linoleoyl-2-(3E)-hexadecenoyl-phosphatidylglycerol + 2 H2O + 2 oxidized ferredoxin [iron-sulfur] cluster (EC 1.14.19.23)
   no enzyme is linked to this step in the database
18. 1-linoleoyl-2-palmitoyl-phosphatidylglycerol + dioxygen + 2 reduced ferredoxin [iron-sulfur] cluster + 2 H+ => 1-linoleoyl-2-(3E)-hexadecenoyl-phosphatidylglycerol + 2 H2O + 2 oxidized ferredoxin [iron-sulfur] cluster (EC 1.14.19.43)
   enzyme: 1-18:2-2-16:0-phosphatidylglycerol desaturase, encoded by MELO3C025390.2
   follows step 13
19. 1-linoleoyl-2-(3E)-hexadecenoyl-phosphatidylglycerol + dioxygen + 2 reduced ferredoxin [iron-sulfur] cluster + 2 H+ => 1-α-linolenoyl-2-(3E)-hexadecenoyl-phosphatidylglycerol + 2 H2O + 2 oxidized ferredoxin [iron-sulfur] cluster (EC 1.14.19.35)
   no enzyme is linked to this step in the database
   follows step 17
20. 1-palmitoyl-2-oleoyl-phosphatidylcholine + dioxygen + 2 ferrocytochrome b5 + 2 H+ => 1-palmitoyl-2-linoleoyl-phosphatidylcholine + 2 H2O + 2 ferricytochrome b5 (EC 1.14.19.22)
   no enzyme is linked to this step in the database
21. 1-palmitoyl-2-linoleoyl-phosphatidylcholine + dioxygen + 2 ferrocytochrome b5 + 2 H+ => 1-palmitoyl-2-α-linolenoyl-phosphatidylcholine + 2 H2O + 2 ferricytochrome b5 (EC 1.14.19.25)
   no enzyme is linked to this step in the database

Genes (1): MELO3C025390.2

The pathway described above is: phospholipid desaturation

Identifier: PWY-762
Synonyms: fatty acid desaturation; polyunsaturated phospholipid biosynthesis
Pathway class: Phospholipid Biosynthesis
Evidence in the reference record: experimental
References: PMID 10677432

Summary (from the reference record of this pathway):
Fatty acids constitute a major component of plant membranes in the form of glycerolipids, mainly phosphoglycerolipids and glycosylglycerolipids. The majority of them have C16 or C18 carbon chains and are attached to the sn-1 and sn-2 positions of the glycerol backbone. In Arabidopsis, the major fatty acids are C16:0, C16:1, C16:2, C16:3, C18:1, C18:2, and C18:3. Unsaturated fatty acids are significant to membrane functions such as photosynthesis and cold tolerance. C16:3 and C18:3 together make up more than 90% of the fatty acid content of monogalactosyldiacylglycerol (MGDG), a major glycosylglycerolipid of leaf chloroplast membranes. C18:1 is desaturated from C18:0 in the form of stearoyl-ACP (oleate biosynthesis I (plants)) and is subsequently incorporated into glycerolipids. The rest of the unsaturated fatty acids, C16:1, C16:2, C16:3, C18:2 and C18:3, on the other hand, are desaturated from C16:0 or C18:1 after C16:0 and C18:1 are incorporated into glycerolipids. These latter desaturation processes are catalyzed by membrane-bound fatty acid desaturases, and occur in chloroplasts and ER. Fatty acid desaturation is best studied in Arabidopsis using desaturase mutants. The desaturation of phosphatidylglycerol occurs in the chloroplast, and the desaturation of phosphatidylcholine occurs in the ER. Note that desaturation occurs on both sn-1 and sn-2 acyl chains, and that the order of the desaturation steps on one chain versus the other is not known. Here, all the possible steps are presented.
